Organism: Deinococcus geothermalis DSM 11300. Proteins placed by automatic annotation (unreviewed entries).

Other members. Genes: Dgeo_1337 (Q1IYQ1)

Pathway: tetrahydrofolate interconversion (one-carbon metabolism) in Deinococcus geothermalis DSM 11300.
